Genetic causes of porto-sinusoidal vascular disease
Organism: Pan troglodytes. WikiPathways WP5269.
This pathway was inferred from Homo sapiens pathway WP5269.gpml (WP5269_r140231) with a 97.0% conversion rate.
Classified as: disease pathway; X-linked agammaglobulinemia; chronic granulomatous disease; Adams-Oliver syndrome; portal hypertension

Porto sinusoidal vascular disease (PSVD), or formerly known as idiopathic portal vein hypertension (INCPH), is a condition with often unclear origin. There are currently three genes directly linked to this condition: C4orf54, a protein with unknown function, DGUOK, a desoxyguanosine kinase involved in purine metabolism, and KCNN3, a potassium channel regulated i.a. via estradiol. 
Additionally, some genetic syndromes show increased portal vein hypertension as one of their symptoms/phenotypes. These syndromes are X-linked agammaglobulinemia, Adams-Oliver syndrome, chronic granulomatous disease and Shwachmann syndrome.
X-linked agammaglobulinemia (XLA) is caused by mutations in BTK. BTK is involved in signal transduction from virus single stranded RNA recognition by toll like receptors (TLR8 and TLR9) to NFKB1 mediated gene expression as response. 
Adams-Oliver Syndrome can be caused by mutations in RBPJ, ARHGAP31, DOCK6, DLL4, EOGT and NOTCH1. Most of these genes are involved in the Notch pathway but there is also a link via RAC1 to the phagocyte NADPH oxidase complex (ComplexPortal). 
Mutations in some proteins of this complex (CYBA, NCF1, NCF2 or NCF4), or their chaperones (CYBC1) can cause chronic granulomatous disease.  Shwachmann syndrome is caused by mutations in SBDS or EFL1 which are both part of the pre-60S ribosomal subunit and are responsible for cleaving off the EIF6 protein for maturation to 60S ribosomal subunit.

How the pathway is wired:
- C4h4orf54 is linked to unknown function
- viral RNA stimulates TLR9
- viral RNA stimulates TLR8
- IBTK -| BTK (PMID 11577348)
- BTK => BTK
- BTK stimulates NFKB1 (PMID 17932028)
- BTK => BTK (stimulated by TLR9, TLR8; PMID 17932028)
- COX4I2 drives transcription or translation of COX4I2 (inhibited by CXXC5; stimulated by RBPJ, CHCHD2; PMID 23303788)
- EBNA2 stimulates RBPJ (PMID 8016657, 9874765)
- RBPJ binds NOTCH1 (PMID 10637481)
- L-tyrosyl-[protein] => O-phospho-L-tyrosyl-[protein] (catalysed by BTK)
- 2'-deoxyguanosine => 2'-deoxyguanosine0 5'-monophosphate(2−) (catalysed by DGUOK; Rhea 19201)
- 2'-deoxyadenosine => 2'-deoxyadenosine 5'-monophosphate(2−) (catalysed by DGUOK; Rhea 23452)
- GTF2I => GTF2I (catalysed by BTK; PMID 9012831)
- BEND6 -| RBPJ (PMID 23571214)
- Estradiol binds ESR1
- ESR1 stimulates SP1
- SP1 stimulates KCNN3
- ARHGAP31 stimulates MAPK3 (PMID 16519628)
- ARHGAP31 stimulates MAPK1 (PMID 16519628)
- ARHGAP31 stimulates CDC42 (PMID 16519628)
- ARHGAP31 stimulates RAC1 (PMID 16519628)
- DOCK6 stimulates CDC42 (PMID 17196961)
- DOCK6 stimulates RAC1 (PMID 17196961)
- SBDS:EFL1 complex binds 60S ribosomal subunit (PMID 17475909)
- Ca²⁺ is required for KCNN3
- K⁺ -> K⁺ (catalysed by KCNN3)
- DLL4 stimulates NOTCH4 (PMID 11134954, 20616313)
- DLL4 stimulates NOTCH1 (PMID 20616313)
- EIF6 binds 60S ribosomal subunit (cleaved by SBDS:EFL1 complex; PMID 21536732)
- EOGT stimulates NOTCH1 (PMID 33515675)
- EOGT is linked to SHCBP1 (PMID 33515675)
- SHCBP1 stimulates NOTCH1 (PMID 33515675)
- L-serine residue => 3-O-(N-acetyl-β-D-glucosaminyl)-L-seryl-[protein] (catalysed by EOGT; PMID 23671640)
- L-threonine residue => O-(N-acetyl-β-D-glucosaminyl)-L-threonine residue (catalysed by EOGT; PMID 23671640)
- UDP-N-acetyl-α-D-glucosamine => UDP (catalysed by EOGT; PMID 23671640)
- CYBC1 is required for CYBA (PMID 30361506)
- CYBC1 is required for CYBB (PMID 30361506)
- CYBA binds NOX3 (PMID 15824103)

Members (37): CYBB, NOTCH4, DLL4, NOTCH1, BTK, SHCBP1, RBPJ, MAPK1, CHCHD2, DOCK6, ESR1, CXXC5, COX4I2, EIF6, NFKB1, CDC42, NOX3, ARHGAP31, TLR9, SP1, EOGT, KCNN3, BEND6, C4h4orf54, GTF2I, TLR8, SBDS, DGUOK, MAPK3, IBTK, CYBC1, NCF1, NCF2, NCF4, EFL1, CYBA, RAC1

Compounds: L-threonine residue, viral RNA, O-phospho-L-tyrosyl-[protein], 2'-deoxyguanosine, UDP, L-tyrosyl-[protein], O-(N-acetyl-β-D-glucosaminyl)-L-threonine residue, 3-O-(N-acetyl-β-D-glucosaminyl)-L-seryl-[protein], K⁺, Estradiol, 2'-deoxyguanosine0 5'-monophosphate(2−), L-serine residue, 2'-deoxyadenosine 5'-monophosphate(2−), UDP-N-acetyl-α-D-glucosamine, 2'-deoxyadenosine, Ca²⁺

Diagram labels: causative gene; 2. Genetic syndromes where portal vein hypertension is observed as phenotype; 1. Genes directly associated with PSVD/INCPH: - C4orf54 - DGUOK - KCNN3; X-linked agammaglobulinemia (XLA); Adams-Oliver syndrome; interaction in T-cells; cytoplasm; Shwachmann syndrome; translocation; Chronic granulomatous disease
Notes on components:
- 60S ribosomal subunit: Complex Portal ID
Literature for components:
- DLL4: PMID 15832360
- NOTCH1: PMID 15832360
- BTK: PMID 24741616
- RBPJ: PMID 15832360
- DOCK6: PMID 15832360
- ARHGAP31: PMID 15832360
- EOGT: PMID 15832360
- KCNN3: PMID 26658685
- C4h4orf54: PMID 28792652
- DGUOK: PMID 26874653
- CYBC1: PMID 18439425
- NCF1: PMID 18439425
- NCF2: PMID 18439425
- NCF4: PMID 18439425
- CYBA: PMID 18439425
References:
- Hsieh JJ et al. (1999) CIR, a corepressor linking the DNA binding factor CBF1 to the histone deacetylase complex. Proc Natl Acad Sci U S A. PMID 9874765
- Koot BG et al. (2016) A de novo mutation in KCNN3 associated with autosomal dominant idiopathic non-cirrhotic portal hypertension. J Hepatol. PMID 26658685
- García-Márquez A et al. (2015) Defective Guanine Nucleotide Exchange in the Elongation Factor-like 1 (EFL1) GTPase by Mutations in the Shwachman-Diamond Syndrome Protein. J Biol Chem. PMID 25991726
- Yang C et al. (2021) SHCBP1 interacting with EOGT enhances O-GlcNAcylation of NOTCH1 and promotes the development of pancreatic cancer. Genomics. PMID 33515675
- Girard M et al. (2005) Adams-Oliver syndrome and hepatoportal sclerosis: occasional association or common mechanism? Am J Med Genet A. PMID 15832360
- Doyle SL et al. (2007) Signaling by Toll-like receptors 8 and 9 requires Bruton's tyrosine kinase. J Biol Chem. PMID 17932028
- Henkel T et al. (1994) Mediation of Epstein-Barr virus EBNA2 transactivation by recombination signal-binding protein J kappa. Science. PMID 8016657
- Müller R et al. (2013) The EGF repeat-specific O-GlcNAc-transferase Eogt interacts with notch signaling and pyrimidine metabolism pathways in Drosophila. PLoS One. PMID 23671640
- Feld JJ et al. (2008) Hepatic involvement and portal hypertension predict mortality in chronic granulomatous disease. Gastroenterology. PMID 18439425
- Sith Siramolpiwat et al. (2016) Idiopathic non-cirrhotic portal hypertension Journal of Rare Diseases Research and Treatment. DOI 10.29245/2572-9411/2016/3.1038
- Dai Q et al. (2013) BEND6 is a nuclear antagonist of Notch signaling during self-renewal of neural stem cells. Development. PMID 23571214
- Aras S et al. (2013) Oxygen-dependent expression of cytochrome c oxidase subunit 4-2 gene expression is mediated by transcription factors RBPJ, CXXC5 and CHCHD2. Nucleic Acids Res. PMID 23303788
- Yang W et al. (1997) BAP-135, a target for Bruton's tyrosine kinase in response to B cell receptor engagement. Proc Natl Acad Sci U S A. PMID 9012831
- Vilarinho S et al. (2016) Recurrent recessive mutation in deoxyguanosine kinase causes idiopathic noncirrhotic portal hypertension. Hepatology. PMID 26874653
- Pulvirenti F et al. (2014) Idiopathic non cirrhotic portal hypertension and spleno-portal axis abnormalities in patients with severe primary antibody deficiencies. J Immunol Res. PMID 24741616
- Brütsch R et al. (2010) Integrin cytoplasmic domain-associated protein-1 attenuates sprouting angiogenesis. Circ Res. PMID 20616313
- Finch AJ et al. (2011) Uncoupling of GTP hydrolysis from eIF6 release on the ribosome causes Shwachman-Diamond syndrome. Genes Dev. PMID 21536732
- Besmond C et al. (2018) Mutations in the novel gene FOPV are associated with familial autosomal dominant and non-familial obliterative portal venopathy. Liver Int. PMID 28792652
- Tcherkezian J et al. (2006) The human orthologue of CdGAP is a phosphoprotein and a GTPase-activating protein for Cdc42 and Rac1 but not RhoA. Biol Cell. PMID 16519628
- Arnadottir GA et al. (2018) A homozygous loss-of-function mutation leading to CYBC1 deficiency causes chronic granulomatous disease. Nat Commun. PMID 30361506
- Callahan J et al. (2000) Intracellular forms of human NOTCH1 interact at distinctly different levels with RBP-jkappa in human B and T cells. Leukemia. PMID 10637481
- Liu W et al. (2001) Direct inhibition of Bruton's tyrosine kinase by IBtk, a Btk-binding protein. Nat Immunol. PMID 11577348
- Ueno N et al. (2005) The NADPH oxidase Nox3 constitutively produces superoxide in a p22phox-dependent manner: its regulation by oxidase organizers and activators. J Biol Chem. PMID 15824103
- Yoneya T et al. (2001) Molecular cloning of delta-4, a new mouse and human Notch ligand. J Biochem. PMID 11134954
- Ganapathi KA et al. (2007) The human Shwachman-Diamond syndrome protein, SBDS, associates with ribosomal RNA. Blood. PMID 17475909
- Miyamoto Y et al. (2007) Dock6, a Dock-C subfamily guanine nucleotide exchanger, has the dual specificity for Rac1 and Cdc42 and regulates neurite outgrowth. Exp Cell Res. PMID 17196961